mitochondrial complex III deficiency nuclear type 2
Mus musculus, Rat Genome Database disease ontology annotations

A mitochondrial metabolism disease characterized by motor disability, with ataxia, apraxia, dystonia, and dysarthria, associated with necrotic lesions throughout the brain and has material basis in mutation in the TTC19 gene on chromosome 17. It has an autosomal recessive inheritance pattern.

Identifier: DOID:0060351
Synonyms: MC3DN2
Parent terms: is a mitochondrial complex III deficiency
Evidence codes: ISO sequence orthology

Genes annotated directly (1):
- Ttc19 (tetratricopeptide repeat domain 19): ISO from OMIM; ISO from ClinVar PMID:17576681
